Pyrimidine biosynthesis in Agreia COWG

Genome GCF_904528075.1 (Actinomycetota); 9 of 10 orthologous groups present.

- PyrB, Asparta (COG0540; Hte carbamoyltransferase, catalytic subunit): AGREI_RS07570 (WP_202567077.1, 318 aa)
- AllB, Dihydroorotase (COG0044; EC 3.5.2.3): AGREI_RS04735 (WP_202566358.1, 473 aa), AGREI_RS04910 (WP_202566411.1, 454 aa), AGREI_RS07565 (WP_202567076.1, 446 aa)
- PyrD, Dihydroorotate dehydrogenase (COG0167; EC 1.3.5.2): AGREI_RS06915 (WP_202566965.1, 344 aa)
- PyrE, Orotate phosphoribosyltransferase (COG0461; EC 2.4.2.10): AGREI_RS13225 (WP_202564194.1, 182 aa)
- PyrF, Orotidine-5'-phosphate decarboxylase (COG0284; EC 4.1.1.23): AGREI_RS07545 (WP_237657196.1, 297 aa)
- Adk, Adenylate kinase (COG0563; EC 2.7.4.3): AGREI_RS11660 (WP_202563855.1, 198 aa)
- PyrH, Uridylate kinase (COG0528; EC 2.7.4.22): AGREI_RS05320 (WP_202566553.1, 241 aa)
- Ndk, Nucleoside diphosphate kinase (COG0105; EC 2.7.4.6): AGREI_RS05860 (WP_202567308.1, 138 aa)
- PyrG, CTP synthase (UTP-ammonia lyase) (COG0504; EC 6.3.4.2): AGREI_RS06450 (WP_202567316.1, 587 aa)
Not found in this genome: PyrC (COG0418)
